Unassigned in Lachnospiraceae nov ERR1022431
Subsystem of AGORA2 Lachnospiraceae nov ERR1022431, a genome-scale metabolic model of Lachnospiraceae nov ERR1022431, version 2.01. It holds 4 reactions and 4 genes.
Reactions are grouped by the subsystem they have in other AGORA2 strains.

1. Oxaloacetate Decarboxylase, EC 1.1.1.38, 1.1.1.40, 4.1.1.-, 4.1.1.3
   proton + Oxaloacetate => Carbon dioxide + Pyruvate  (cytoplasm)
   Genes: ERR1022431.contigs.RAST.CDS.428 or ERR1022431.contigs.RAST.CDS.427

2. ATP:(R)-Glycerate 3-Phosphotransferase Ec:2.7.1.31
   ATP + D-glycerate => 3-Phospho-D-glycerate + ADP + proton  (cytoplasm)
   Genes: ERR1022431.contigs.RAST.CDS.3469

3. Isocitrate:NADP+ Oxidoreductase (Decarboxylating) Ec:1.1.1.42
   Isocitrate + Nicotinamide adenine dinucleotide phosphate <=> oxalatosuccinate(3-) + proton + Nicotinamide adenine dinucleotide phosphate - reduced  (cytoplasm)
   Genes: ERR1022431.contigs.RAST.CDS.907

4. Oxalosuccinate:NADP+ Oxidoreductase (Decarboxylating) Ec:1.1.1.42
   oxalatosuccinate(3-) + proton => 2-Oxoglutarate + Carbon dioxide  (cytoplasm)
   Genes: ERR1022431.contigs.RAST.CDS.907